# Valine, leucine and isoleucine biosynthesis - Clostridium gasigenes
KEGG pathway cgas00290
Organism: Clostridium gasigenes (Prokaryotes > Bacteria > Clostridia > Clostridium)
Projected from a reference pathway through KEGG orthologs, so not all of it need apply to this organism.
Class: Metabolism > Amino acid metabolism

Valine/isoleucine biosynthesis, pyruvate => valine / 2-oxobutanoate => isoleucine (module M00019, complete in this genome):
Step 1: Pyruvate => (S)-2-Acetolactate. (S)-2-Acetolactate + CO2 <=> 2 Pyruvate (R00226, EC 2.2.1.6). Catalysed by acetolactate synthase I/II/III large subunit: ilvB (J1C67_04460), J1C67_11170; acetolactate synthase I/III small subunit: ilvN (J1C67_04490).
Step 2: (S)-2-Acetolactate <=> 3-Hydroxy-3-methyl-2-oxobutanoic acid (R05071, EC 1.1.1.86). Catalysed by ketol-acid reductoisomerase: ilvC (J1C67_04455).
Step 3: 3-Hydroxy-3-methyl-2-oxobutanoic acid <=> (R)-2,3-Dihydroxy-3-methylbutanoate. (R)-2,3-Dihydroxy-3-methylbutanoate + NADP+ <=> 3-Hydroxy-3-methyl-2-oxobutanoic acid + NADPH + H+ (R04440, EC 1.1.1.86). Catalysed by ketol-acid reductoisomerase: ilvC.
Alternative to steps 2-3: (S)-2-Acetolactate => (R)-2,3-Dihydroxy-3-methylbutanoate. (R)-2,3-Dihydroxy-3-methylbutanoate + NADP+ <=> (S)-2-Acetolactate + NADPH + H+ (R04439, EC 1.1.1.86). Catalysed by ketol-acid reductoisomerase: ilvC.
Step 4: (R)-2,3-Dihydroxy-3-methylbutanoate => 3-Methyl-2-oxobutanoic acid. (R)-2,3-Dihydroxy-3-methylbutanoate <=> 3-Methyl-2-oxobutanoic acid + H2O (R04441, EC 4.2.1.9). Catalysed by dihydroxy-acid dehydratase: ilvD (J1C67_04465).
Step 5: 3-Methyl-2-oxobutanoic acid => L-Valine. L-Valine + 2-Oxoglutarate <=> 3-Methyl-2-oxobutanoic acid + L-Glutamate (R01214, EC 2.6.1.42). Catalysed by branched-chain amino acid aminotransferase: J1C67_01075, J1C67_01420.
Step 6: New starting compound: 2-Oxobutanoate => (S)-2-Aceto-2-hydroxybutanoate. Pyruvate + 2-Oxobutanoate <=> (S)-2-Aceto-2-hydroxybutanoate + CO2 (R08648, EC 2.2.1.6). Catalysed by acetolactate synthase I/II/III large subunit: ilvB, J1C67_11170; acetolactate synthase I/III small subunit: ilvN.
Step 7: (S)-2-Aceto-2-hydroxybutanoate <=> (R)-3-Hydroxy-3-methyl-2-oxopentanoate (R05069, EC 1.1.1.86). Catalysed by ketol-acid reductoisomerase: ilvC.
Step 8: (R)-3-Hydroxy-3-methyl-2-oxopentanoate <=> (R)-2,3-Dihydroxy-3-methylpentanoate. (R)-2,3-Dihydroxy-3-methylpentanoate + NADP+ <=> (R)-3-Hydroxy-3-methyl-2-oxopentanoate + NADPH + H+ (R05068, EC 1.1.1.86). Catalysed by ketol-acid reductoisomerase: ilvC.
Step 9: (R)-2,3-Dihydroxy-3-methylpentanoate => (S)-3-Methyl-2-oxopentanoic acid. (R)-2,3-Dihydroxy-3-methylpentanoate <=> (S)-3-Methyl-2-oxopentanoic acid + H2O (R05070, EC 4.2.1.9). Catalysed by dihydroxy-acid dehydratase: ilvD.
Step 10: (S)-3-Methyl-2-oxopentanoic acid => L-Isoleucine. L-Isoleucine + 2-Oxoglutarate <=> (S)-3-Methyl-2-oxopentanoic acid + L-Glutamate (R02199, EC 2.6.1.42). Catalysed by branched-chain amino acid aminotransferase: J1C67_01075, J1C67_01420.

Leucine biosynthesis, 2-oxoisovalerate => 2-oxoisocaproate (module M00432, complete in this genome):
Step 1: 3-Methyl-2-oxobutanoic acid + Acetyl-CoA => alpha-Isopropylmalate. alpha-Isopropylmalate + CoA <=> Acetyl-CoA + 3-Methyl-2-oxobutanoic acid + H2O (R01213, EC 2.3.3.13). Catalysed by 2-isopropylmalate synthase: J1C67_00420, J1C67_04485.
Step 2: alpha-Isopropylmalate <=> (2R,3S)-3-Isopropylmalate. alpha-Isopropylmalate <=> 2-Isopropylmaleate + H2O (R03968, EC 4.2.1.33). Catalysed by 3-isopropylmalate/(R)-2-methylmalate dehydratase large subunit: leuC (J1C67_04480); 3-isopropylmalate/(R)-2-methylmalate dehydratase small subunit: leuD (J1C67_04475). Then: (2R,3S)-3-Isopropylmalate <=> 2-Isopropylmaleate + H2O (R04001, EC 4.2.1.33). Catalysed by 3-isopropylmalate/(R)-2-methylmalate dehydratase large subunit: leuC; 3-isopropylmalate/(R)-2-methylmalate dehydratase small subunit: leuD.
Step 3: (2R,3S)-3-Isopropylmalate => 4-Methyl-2-oxopentanoate. (2R,3S)-3-Isopropylmalate + NAD+ <=> (2S)-2-Isopropyl-3-oxosuccinate + NADH + H+ (R04426, EC 1.1.1.85). Catalysed by 3-isopropylmalate dehydrogenase: leuB (J1C67_04470). Then: 4-Methyl-2-oxopentanoate + CO2 <=> (2S)-2-Isopropyl-3-oxosuccinate (R01652). Non-enzymatic.

Isoleucine biosynthesis, pyruvate => 2-oxobutanoate (module M00535, partly present):
Step 1: Pyruvate => (R)-2-Methylmalate. Reaction R07399. No gene is listed for this step.
Step 2: (R)-2-Methylmalate => 2-Methylmaleate. (R)-2-Methylmalate <=> 2-Methylmaleate + H2O (R03896, EC 4.2.1.35). Catalysed by 3-isopropylmalate/(R)-2-methylmalate dehydratase large subunit: leuC; 3-isopropylmalate/(R)-2-methylmalate dehydratase small subunit: leuD.
Step 3: 2-Methylmaleate => D-erythro-3-Methylmalate. 2-Methylmaleate + H2O <=> D-erythro-3-Methylmalate (R03898, EC 4.2.1.35). Catalysed by 3-isopropylmalate/(R)-2-methylmalate dehydratase large subunit: leuC; 3-isopropylmalate/(R)-2-methylmalate dehydratase small subunit: leuD.
Step 4: D-erythro-3-Methylmalate => 2-Oxobutanoate. 2-Oxobutanoate + CO2 + NADH + H+ <=> D-erythro-3-Methylmalate + NAD+ (R00994, EC 1.1.1.85). Catalysed by 3-isopropylmalate dehydrogenase: leuB.

Further reactions:
L-Threonine => 2-Oxobutanoate. L-Threonine <=> 2-Oxobutanoate + Ammonia (R00996, EC 4.3.1.19). Catalysed by threonine dehydratase: J1C67_15115.
L-Leucine <=> 4-Methyl-2-oxopentanoate. L-Leucine + 2-Oxoglutarate <=> 4-Methyl-2-oxopentanoate + L-Glutamate (R01090, EC 2.6.1.42). Catalysed by branched-chain amino acid aminotransferase: J1C67_01075, J1C67_01420.

Modules complete in this genome:
Valine/isoleucine biosynthesis, pyruvate => valine / 2-oxobutanoate => isoleucine (M00019)
Isoleucine biosynthesis, threonine => 2-oxobutanoate => isoleucine (M00570)
Leucine biosynthesis, 2-oxoisovalerate => 2-oxoisocaproate (M00432)
